Target: ZNF275
Organism: Homo sapiens
Evidence: text mining, prediction, high-throughput screens or automatic expansion of pathway diagrams; not curated as such by hand
Identifier: Q9NSD4
Protein name: Zinc finger protein 275

Text-mined or predicted regulation:
1. Transcription factors without a cited paper, each regulates transcription of ZNF275: CTCF, EGR1, SOX2, TFAP2C [PAZAR, DoRothEA confidence D]

Intercellular roles and location: intracellular